Flagellar assembly - Halopseudomonas pelagia
KEGG pathway hpeg02040
Organism: Halopseudomonas pelagia (Prokaryotes > Bacteria > other Gammaproteobacteria > Halopseudomonas)
Genes are placed on KEGG's reference pathway by orthology. The organism may not use every step.
Class: Cellular Processes > Cell motility

[Genes]
* fliE (EAO82_16745): flagellar hook-basal body complex protein FliE [K02408]
* fliF (EAO82_16740): flagellar basal body M-ring protein FliF [K02409]
* fliG (EAO82_16735): flagellar motor switch protein FliG [K02410]
* fliH (EAO82_16730): flagellar assembly protein FliH [K02411]
* fliI (EAO82_16725): flagellar protein export ATPase FliI [K02412; EC 7.4.2.8]
* fliJ (EAO82_16720): flagella biosynthesis chaperone FliJ [K02413]
* EAO82_16700: flagellar hook-length control protein FliK [K02414]
* EAO82_16695: flagellar basal body-associated protein FliL [K02415]
* fliL (EAO82_03075): flagellar basal body-associated protein FliL [K02415]
* fliM (EAO82_16690): flagellar motor switch protein FliM [K02416]
* fliN (EAO82_16685): flagellar motor switch protein FliN [K02417]
* fliO (EAO82_16680): flagellar biosynthetic protein FliO [K02418]
* fliP (EAO82_16675): flagellar biosynthetic protein FliP [K02419]
* fliQ (EAO82_16670): flagellar biosynthetic protein FliQ [K02420]
* fliR (EAO82_16665): flagellar type III secretion system protein FliR [K02421]
* flhA (EAO82_16175): flagellar biosynthesis protein FlhA [K02400]
* flhB (EAO82_16660): flagellar biosynthesis protein FlhB [K02401]
* flgA (EAO82_08160): flagella basal body P-ring formation protein FlgA [K02386]
* flgB (EAO82_08175): flagellar basal body rod protein FlgB [K02387]
* flgC (EAO82_08180): flagellar basal body rod protein FlgC [K02388]
* EAO82_08185: flagellar hook assembly protein FlgD [K02389]
* EAO82_08190: flagellar hook protein FlgE [K02390]
* flgF (EAO82_08195): flagellar basal-body rod protein FlgF [K02391]
* flgG (EAO82_08200): flagellar basal-body rod protein FlgG [K02392]
* flgH (EAO82_08205): flagellar basal body L-ring protein FlgH [K02393]
* flgI (EAO82_08210): flagellar basal body P-ring protein FlgI [K02394]
* flgJ (EAO82_08215): flagellar assembly peptidoglycan hydrolase FlgJ [K02395]
* flgK (EAO82_08220): flagellar hook-associated protein FlgK [K02396]
* flgL (EAO82_08225): flagellar hook-associated protein FlgL [K02397]
* EAO82_10925: OmpA family protein [K21218]
* EAO82_16790: flagellin [K02406]
* EAO82_16780: hypothetical protein [K02407]
* fliS (EAO82_16770): flagella export chaperone FliS [K02422]
* fliS (EAO82_16775): flagellar export chaperone FliS [K02422]
* EAO82_16765: flagellar protein FliT [K02423]
* EAO82_16135: flagellar motor protein [K02556]
* motA (EAO82_17500): flagellar motor stator protein MotA [K02556]
* motD (EAO82_16130): flagellar motor protein MotD [K02557]
* motB (EAO82_17495): motility protein MotB [K02557]
* flgM (EAO82_08155): flagellar biosynthesis anti-sigma factor FlgM [K02398]
* EAO82_08150: flagellar protein FlgN [K02399]
* rpoD (EAO82_19665): RNA polymerase sigma factor RpoD [K03086]
* EAO82_16760: sigma-54-dependent Fis family transcriptional regulator [K10941]
* EAO82_05655: RNA polymerase factor sigma-54 [K03092]
* EAO82_16750: sigma-54-dependent Fis family transcriptional regulator [K10943]
* EAO82_16160: RNA polymerase sigma factor FliA [K02405]
